Organism: Neobacillus piezotolerans. Proteins placed by automatic annotation (unreviewed entries).

Sub-pathway: CDP-diacylglycerol from sn-glycerol 3-phosphate
Step 3 of 3: phosphatidate cytidylyltransferase (EC 2.7.7.41). Genes: DRW41_03175 (A0A3D8GWJ8)
  a 1,2-diacyl-sn-glycero-3-phosphate + CTP + H(+) = a CDP-1,2-diacyl-sn-glycerol + diphosphate [RHEA:16229]

Pathway: CDP-diacylglycerol biosynthesis (phospholipid metabolism) in Neobacillus piezotolerans.
